Pathway: Quorum sensing - Neisseria macacae
KEGG pathway nmb02024
Organism: Neisseria macacae (Prokaryotes > Bacteria > Betaproteobacteria > Neisseria)
The steps and any description are KEGG's general ones. This genome's genes are matched to them by orthology.
Only part of this genome's gene assignments is listed here.
Class: Cellular Processes > Cellular community - prokaryotes

Quorum sensing (QS) is a regulatory system that allows bacteria to share information about cell density and adjust gene expression accordingly. All QS bacteria produce and release chemical signal molecules called autoinducers (AIs) that increase in concentration as a function of cell density. The most commonly studied AIs belong to one of the following three categories: acylated homoserine lactones, also referred to as AI-1, used by Gram-negative bacteria; peptide signals, used by Gram-positive bacteria; and AI-2, used by both Gram-negative and Gram-positive bacteria. QS can be divided into at least 4 steps: production of AIs by the bacterial cell; release of AIs, either actively or passively, into the surrounding environment; recognition of AIs by specific receptors; and leading to changes in gene regulation once they exceed a threshold concentration. The processes controlled by QS include virulence, competence, conjugation, antibiotic production, motility, sporulation, and biofilm formation.

[Interactions and regulation (reference wiring, genes placed by orthology)]
  Key: -> activation, -| inhibition, => induced expression, =| repressed expression, --- binding, -+- dissociation, ..> indirect effect, -/- lost interaction, ... state change.
  luxS is linked to R-THMF (relation type not given)

[Genes]
  ribA (MON40_05960): GTP cyclohydrolase II [K01497; EC 3.5.4.25]
  aroG (MON40_10945): 3-deoxy-7-phosphoheptulonate synthase AroG [K01626; EC 2.5.1.54]
  trpE (MON40_07180): anthranilate synthase component I [K01657; EC 4.1.3.27]
  MON40_08280: aminodeoxychorismate/anthranilate synthase component II [K01658; EC 4.1.3.27]
  MON40_03925: AMP-binding protein [K01897; EC 6.2.1.3]
  MON40_04935: fatty acid--CoA ligase [K01897; EC 6.2.1.3]
  secA (MON40_02815): preprotein translocase subunit SecA [K03070; EC 7.4.2.8]
  secB (MON40_03730): preprotein translocase subunit SecB [K03071]
  secE (MON40_01710): preprotein translocase subunit SecE [K03073]
  secG (MON40_11510): preprotein translocase subunit SecG [K03075]
  secY (MON40_12910): preprotein translocase subunit SecY [K03076]
  ffh (MON40_01430): signal recognition particle protein [K03106; EC 3.6.5.4]
  ftsY (MON40_00600): fused signal recognition particle receptor [K03110]
  yajC (MON40_10820): preprotein translocase subunit YajC [K03210]
  yidC (MON40_03220): YidC/Oxa1 family membrane protein insertase [K03217]
  hfq (MON40_05475): host factor-I protein [K03666]
  luxS (MON40_00035): S-ribosylhomocysteine lyase [K07173; EC 4.4.1.21]
  ribD (MON40_11870): bifunctional diaminohydroxyphosphoribosylaminopyrimidine deaminase/5-amino-6-(5-phosphoribosylamino)uracil reductase RibD [K11752; EC 3.5.4.26, 1.1.1.193]
  oppB (MON40_01030): oligopeptide transport system permease protein [K15581]
  oppC (MON40_01025): oligopeptide transport system permease protein [K15582]
